A KEGG organism pathway
Organism: Actinomadura parvosata subsp. kistnae (Prokaryotes > Bacteria > Actinomycetota > Nonomuraea)
Genes are placed on KEGG's reference pathway by orthology. The organism may not use every step.
Only part of this genome's gene assignments is listed here.

Genes
  BKM31_50820: RNA degradosome polyphosphate kinase [K00937; EC 2.7.4.1]
  BKM31_34085: polyribonucleotide nucleotidyltransferase [K00962; EC 2.7.7.8]
  BKM31_46115: CCA tRNA nucleotidyltransferase [K00970; EC 2.7.7.19]
  BKM31_50970: phosphopyruvate hydratase [K01689; EC 4.2.1.11]
  BKM31_21200: recombinase RecQ [K03654; EC 5.6.2.4]
  BKM31_37020: ATP-dependent DNA helicase RecQ [K03654; EC 5.6.2.4]
  BKM31_58270: recombinase RecQ [K03654; EC 5.6.2.4]
  BKM31_22230: chaperonin GroL [K04077; EC 5.6.1.7]
  BKM31_40310: chaperonin GroL [K04077; EC 5.6.1.7]
  BKM31_48945: chaperonin GroL [K04077; EC 5.6.1.7]
  BKM31_57320: ribonuclease E/G [K08300; EC 3.1.26.12]
  BKM31_33980: RNase J family beta-CASP ribonuclease [K12574; EC 3.1.-.-]
  BKM31_21970: polyphosphate kinase 2 [K22468; EC 2.7.4.34]

This pathway is RNA degradation - Actinomadura parvosata subsp. kistnae.
KEGG pathway noa03018
Class: Genetic Information Processing > Folding, sorting and degradation
